AGORA2 Corynebacterium tuscaniense DNF00037: Peptide metabolism
Organism: Corynebacterium tuscaniense DNF00037
18 reactions and 5 genes.

1. Hydrolysis of L-alanyl-L-aspartate (ALAASP1c), EC 3.4.11.23
   L-alanyl-L-aspartate + H2O <-> L-alanine + L-aspartate  (cytosol)
   Genes: (HMPREF2129_RS00490 or HMPREF2129_RS05795) or HMPREF2129_RS01190 or HMPREF2129_RS04060 or HMPREF2129_RS09445

2. Hydrolysis of L-alanyl-L-glutamine (ALAGLN1c), EC 3.4.11.23
   L-alanyl-L-glutamine + H2O <-> L-alanine + L-glutamine  (cytosol)
   Genes: (HMPREF2129_RS05795 or HMPREF2129_RS00490) or HMPREF2129_RS01190 or HMPREF2129_RS04060 or HMPREF2129_RS09445

3. Hydrolysis of L-alanyl-L-glutamate (ALAGLU1c), EC 3.4.11.23
   L-alanyl-L-glutamate + H2O <-> L-alanine + L-glutamate  (cytosol)
   Genes: (HMPREF2129_RS05795 or HMPREF2129_RS00490) or HMPREF2129_RS01190 or HMPREF2129_RS04060 or HMPREF2129_RS09445

4. Hydrolysis of L-alanylglycine (ALAGLY1c), EC 3.4.11.23
   L-alanylglycine + H2O <-> L-alanine + Glycine  (cytosol)
   Genes: (HMPREF2129_RS05795 or HMPREF2129_RS00490) or HMPREF2129_RS01190 or HMPREF2129_RS04060 or HMPREF2129_RS09445

5. Hydrolysis of L-alanyl-L-histidine (ALAHIS1c), EC 3.4.11.23
   L-alanyl-L-histidine + H2O <-> L-alanine + L-histidine  (cytosol)
   Genes: (HMPREF2129_RS05795 or HMPREF2129_RS00490) or HMPREF2129_RS01190 or HMPREF2129_RS04060 or HMPREF2129_RS09445

6. Hydrolysis of L-alanyl-L-leucine (ALALEU1c), EC 3.4.11.23
   L-alanyl-L-leucine + H2O <-> L-alanine + L-leucine  (cytosol)
   Genes: (HMPREF2129_RS00490 or HMPREF2129_RS05795) or HMPREF2129_RS01190 or HMPREF2129_RS04060 or HMPREF2129_RS09445

7. Hydrolysis of L-alanyl-L-threonine (ALATHR1c), EC 3.4.11.23
   L-alanyl-L-threonine + H2O <-> L-alanine + L-threonine  (cytosol)
   Genes: (HMPREF2129_RS05795 or HMPREF2129_RS00490) or HMPREF2129_RS01190 or HMPREF2129_RS04060 or HMPREF2129_RS09445

8. Hydrolysis of L-methionyl-L-alanine (METALA1c), EC 3.4.11.23
   H2O + L-methionyl-L-alanine <-> L-alanine + L-methionine  (cytosol)
   Genes: (HMPREF2129_RS05795 or HMPREF2129_RS00490) or HMPREF2129_RS01190 or HMPREF2129_RS04060 or HMPREF2129_RS09445

9. Hydrolysis of Glycyl-L-methionine (GLYMET1c), EC 3.4.11.23
   Glycyl-L-methionine + H2O <-> Glycine + L-methionine  (cytosol)
   Genes: (HMPREF2129_RS00490 or HMPREF2129_RS05795) or HMPREF2129_RS01190 or HMPREF2129_RS04060 or HMPREF2129_RS09445

10. Hydrolysis of Glycyl-L-asparagine (GLYASN1c), EC 3.4.11.23
   Glycyl-L-asparagine + H2O <-> L-asparagine + Glycine  (cytosol)
   Genes: (HMPREF2129_RS00490 or HMPREF2129_RS05795) or HMPREF2129_RS01190 or HMPREF2129_RS04060 or HMPREF2129_RS09445

11. Hydrolysis of Glycyl-L-aspartate (GLYASP1c), EC 3.4.11.23
   Glycyl-L-aspartate + H2O <-> L-aspartate + Glycine  (cytosol)
   Genes: (HMPREF2129_RS05795 or HMPREF2129_RS00490) or HMPREF2129_RS01190 or HMPREF2129_RS04060 or HMPREF2129_RS09445

12. Hydrolysis of Glycyl-L-glutamine (GLYGLN1c), EC 3.4.11.23
   Glycyl-L-glutamine + H2O <-> L-glutamine + Glycine  (cytosol)
   Genes: (HMPREF2129_RS05795 or HMPREF2129_RS00490) or HMPREF2129_RS01190 or HMPREF2129_RS04060 or HMPREF2129_RS09445

13. Hydrolysis of Glycyl-L-glutamate (GLYGLU1c), EC 3.4.11.23
   Glycyl-L-glutamate + H2O <-> L-glutamate + Glycine  (cytosol)
   Genes: (HMPREF2129_RS00490 or HMPREF2129_RS05795) or HMPREF2129_RS01190 or HMPREF2129_RS04060 or HMPREF2129_RS09445

14. Hydrolysis of Glycylleucine (GLYLEUHYDROc), EC 3.4.11.2
   Glycylleucine + H2O <-> Glycine + L-leucine  (cytosol)
   Genes: (HMPREF2129_RS05795 or HMPREF2129_RS00490) or HMPREF2129_RS01190 or HMPREF2129_RS04060 or HMPREF2129_RS09445

15. Hydrolysis of Glycylphenylalanine (GLYPHEHYc), EC 3.4.11.2
   Glycylphenylalanine + H2O <-> Glycine + L-phenylalanine  (cytosol)
   Genes: (HMPREF2129_RS00490 or HMPREF2129_RS05795) or HMPREF2129_RS01190 or HMPREF2129_RS04060 or HMPREF2129_RS09445

16. Hydrolysis of Prolylglycine (GLYPROPRO1c), EC 3.4.13.18
   Glycylproline + H2O <-> Glycine + L-proline  (cytosol)
   Genes: (HMPREF2129_RS00490 or HMPREF2129_RS05795) or HMPREF2129_RS01190 or HMPREF2129_RS04060 or HMPREF2129_RS09445

17. Hydrolysis of Glycyl-L-tyrosine (GLYTYR1c), EC 3.4.11.23
   Glycyl-L-tyrosine + H2O <-> Glycine + L-tyrosine  (cytosol)
   Genes: (HMPREF2129_RS05795 or HMPREF2129_RS00490) or HMPREF2129_RS01190 or HMPREF2129_RS04060 or HMPREF2129_RS09445

18. Gly-Cys aminopeptidase (AMPTASEGC)
   Gly-Cys + H2O -> L-cysteine + Glycine  (cytosol)
   Genes: (HMPREF2129_RS00490 or HMPREF2129_RS05795) or HMPREF2129_RS01190 or HMPREF2129_RS04060 or HMPREF2129_RS09445